# Biosynthesis of various antibiotics - Streptomyces cavourensis
KEGG pathway scav00998
Organism: Streptomyces cavourensis (Prokaryotes > Bacteria > Actinomycetota > Streptomyces)
The steps and any description are KEGG's general ones. This genome's genes are matched to them by orthology.
Class: Metabolism > Biosynthesis of other secondary metabolites

[Reactions]
- Anthraniloyl-CoA => 2-Methylquinolin-4-ol. Anthraniloyl-CoA + 2 Malonyl-CoA <=> 2-Methylquinolin-4-ol + 3 CO2 + 3 CoA (R12049, EC 2.3.1.-). Catalysed by acyl carrier protein: CVT27_00075, CVT27_01600, CVT27_08705, CVT27_10310, CVT27_28015, CVT27_30315.
- L-Aspartate => (2S)-2-Nitrobutanedioate. L-Aspartate + 3 NADPH + 3 H+ + 3 Oxygen <=> (2S)-2-Nitrobutanedioate + 3 NADP+ + 4 H2O (R12907, EC 1.14.13.248). Catalysed by L-aspartate N-monooxygenase (nitrosuccinate-forming): CVT27_15270.
- (2S)-2-Nitrobutanedioate => Nitrite. (2S)-2-Nitrobutanedioate <=> Fumarate + Nitrite (R12947, EC 4.3.99.5). Catalysed by nitrosuccinate lyase: pcaB (CVT27_15275).
- 1-Deoxypentalenate => Pentalenate. 1-Deoxypentalenate + Reduced ferredoxin + Oxygen <=> Pentalenate + Oxidized ferredoxin + H2O (R10158, EC 1.14.15.11). Catalysed by pentalenic acid synthase: CVT27_00135.
- O-Phospho-L-serine => N-[(2S)-2-Amino-2-carboxyethyl]-L-glutamate. O-Phospho-L-serine + L-Glutamate <=> N-[(2S)-2-Amino-2-carboxyethyl]-L-glutamate + Orthophosphate (R11705, EC 2.5.1.140). Catalysed by N-(2-amino-2-carboxyethyl)-L-glutamate synthase: CVT27_31255.
